A KEGG organism pathway
Organism: Neisseria perflava (Prokaryotes > Bacteria > Betaproteobacteria > Neisseria)
Projected from a reference pathway through KEGG orthologs, so not all of it need apply to this organism.

[Reaction sequence 1]
(1) Pyruvate => (S)-2-Acetolactate. (S)-2-Acetolactate + CO2 <=> 2 Pyruvate (R00226, EC 2.2.1.6). Catalysed by acetolactate synthase I/II/III large subunit: ilvB (LPB400_03695); acetolactate synthase I/III small subunit: ilvN (LPB400_03690).
(2) (S)-2-Acetolactate <=> 3-Hydroxy-3-methyl-2-oxobutanoic acid (R05071, EC 1.1.1.86). Catalysed by ketol-acid reductoisomerase: ilvC (LPB400_03680).
(3) 3-Hydroxy-3-methyl-2-oxobutanoic acid <=> (R)-2,3-Dihydroxy-3-methylbutanoate. (R)-2,3-Dihydroxy-3-methylbutanoate + NADP+ <=> 3-Hydroxy-3-methyl-2-oxobutanoic acid + NADPH + H+ (R04440, EC 1.1.1.86). Catalysed by ketol-acid reductoisomerase: ilvC.
* Alternative to steps 2-3: (S)-2-Acetolactate => (R)-2,3-Dihydroxy-3-methylbutanoate. (R)-2,3-Dihydroxy-3-methylbutanoate + NADP+ <=> (S)-2-Acetolactate + NADPH + H+ (R04439, EC 1.1.1.86). Catalysed by ketol-acid reductoisomerase: ilvC.
(4) (R)-2,3-Dihydroxy-3-methylbutanoate => 3-Methyl-2-oxobutanoic acid. (R)-2,3-Dihydroxy-3-methylbutanoate <=> 3-Methyl-2-oxobutanoic acid + H2O (R04441, EC 4.2.1.9). Catalysed by dihydroxy-acid dehydratase: ilvD (LPB400_06235).
(5) 3-Methyl-2-oxobutanoic acid => L-Valine. L-Valine + 2-Oxoglutarate <=> 3-Methyl-2-oxobutanoic acid + L-Glutamate (R01214, EC 2.6.1.42). Catalysed by branched-chain amino acid aminotransferase: ilvE (LPB400_03850).
(6) New starting compound: 2-Oxobutanoate => (S)-2-Aceto-2-hydroxybutanoate. Pyruvate + 2-Oxobutanoate <=> (S)-2-Aceto-2-hydroxybutanoate + CO2 (R08648, EC 2.2.1.6). Catalysed by acetolactate synthase I/II/III large subunit: ilvB; acetolactate synthase I/III small subunit: ilvN.
(7) (S)-2-Aceto-2-hydroxybutanoate <=> (R)-3-Hydroxy-3-methyl-2-oxopentanoate (R05069, EC 1.1.1.86). Catalysed by ketol-acid reductoisomerase: ilvC.
(8) (R)-3-Hydroxy-3-methyl-2-oxopentanoate <=> (R)-2,3-Dihydroxy-3-methylpentanoate. (R)-2,3-Dihydroxy-3-methylpentanoate + NADP+ <=> (R)-3-Hydroxy-3-methyl-2-oxopentanoate + NADPH + H+ (R05068, EC 1.1.1.86). Catalysed by ketol-acid reductoisomerase: ilvC.
(9) (R)-2,3-Dihydroxy-3-methylpentanoate => (S)-3-Methyl-2-oxopentanoic acid. (R)-2,3-Dihydroxy-3-methylpentanoate <=> (S)-3-Methyl-2-oxopentanoic acid + H2O (R05070, EC 4.2.1.9). Catalysed by dihydroxy-acid dehydratase: ilvD.
(10) (S)-3-Methyl-2-oxopentanoic acid => L-Isoleucine. L-Isoleucine + 2-Oxoglutarate <=> (S)-3-Methyl-2-oxopentanoic acid + L-Glutamate (R02199, EC 2.6.1.42). Catalysed by branched-chain amino acid aminotransferase: ilvE.

[Reaction sequence 2]
(1) 3-Methyl-2-oxobutanoic acid + Acetyl-CoA => alpha-Isopropylmalate. alpha-Isopropylmalate + CoA <=> Acetyl-CoA + 3-Methyl-2-oxobutanoic acid + H2O (R01213, EC 2.3.3.13). Catalysed by 2-isopropylmalate synthase: LPB400_06630.
(2) alpha-Isopropylmalate <=> (2R,3S)-3-Isopropylmalate. alpha-Isopropylmalate <=> 2-Isopropylmaleate + H2O (R03968, EC 4.2.1.33). Catalysed by 3-isopropylmalate/(R)-2-methylmalate dehydratase large subunit: leuC (LPB400_06835); 3-isopropylmalate/(R)-2-methylmalate dehydratase small subunit: leuD (LPB400_06820). Then: (2R,3S)-3-Isopropylmalate <=> 2-Isopropylmaleate + H2O (R04001, EC 4.2.1.33). Catalysed by 3-isopropylmalate/(R)-2-methylmalate dehydratase large subunit: leuC; 3-isopropylmalate/(R)-2-methylmalate dehydratase small subunit: leuD.
(3) (2R,3S)-3-Isopropylmalate => 4-Methyl-2-oxopentanoate. (2R,3S)-3-Isopropylmalate + NAD+ <=> (2S)-2-Isopropyl-3-oxosuccinate + NADH + H+ (R04426, EC 1.1.1.85). Catalysed by 3-isopropylmalate dehydrogenase: leuB (LPB400_06805). Then: 4-Methyl-2-oxopentanoate + CO2 <=> (2S)-2-Isopropyl-3-oxosuccinate (R01652). Non-enzymatic.

[Reaction sequence 3 (genes listed for only part of it)]
(1) Pyruvate => (R)-2-Methylmalate. Reaction R07399. No gene is listed for this step.
(2) (R)-2-Methylmalate => 2-Methylmaleate. (R)-2-Methylmalate <=> 2-Methylmaleate + H2O (R03896, EC 4.2.1.35). Catalysed by 3-isopropylmalate/(R)-2-methylmalate dehydratase large subunit: leuC; 3-isopropylmalate/(R)-2-methylmalate dehydratase small subunit: leuD.
(3) 2-Methylmaleate => D-erythro-3-Methylmalate. 2-Methylmaleate + H2O <=> D-erythro-3-Methylmalate (R03898, EC 4.2.1.35). Catalysed by 3-isopropylmalate/(R)-2-methylmalate dehydratase large subunit: leuC; 3-isopropylmalate/(R)-2-methylmalate dehydratase small subunit: leuD.
(4) D-erythro-3-Methylmalate => 2-Oxobutanoate. 2-Oxobutanoate + CO2 + NADH + H+ <=> D-erythro-3-Methylmalate + NAD+ (R00994, EC 1.1.1.85). Catalysed by 3-isopropylmalate dehydrogenase: leuB.

[Further reactions]
* L-Threonine => 2-Oxobutanoate. L-Threonine <=> 2-Oxobutanoate + Ammonia (R00996, EC 4.3.1.19). Catalysed by threonine dehydratase: ilvA (LPB400_07285).
* 3-Methyl-2-oxobutanoic acid <=> L-Valine. L-Valine + Pyruvate <=> 3-Methyl-2-oxobutanoic acid + L-Alanine (R01215, EC 2.6.1.66). Catalysed by valine--pyruvate aminotransferase: LPB400_00180; alanine-synthesizing transaminase: LPB400_08270.
* L-Leucine <=> 4-Methyl-2-oxopentanoate. L-Leucine + 2-Oxoglutarate <=> 4-Methyl-2-oxopentanoate + L-Glutamate (R01090, EC 2.6.1.42). Catalysed by branched-chain amino acid aminotransferase: ilvE.

The pathway described above: Valine, leucine and isoleucine biosynthesis - Neisseria perflava
KEGG pathway npf00290
Class: Metabolism > Amino acid metabolism

[Modules complete in this genome]
* Valine/isoleucine biosynthesis, pyruvate => valine / 2-oxobutanoate => isoleucine (M00019)
* Isoleucine biosynthesis, threonine => 2-oxobutanoate => isoleucine (M00570)
* Leucine biosynthesis, 2-oxoisovalerate => 2-oxoisocaproate (M00432)
